Citric acid cycle (TCA cycle)

Organism: Xenopus tropicalis
Source: Reactome R-XTR-71403; GO: tricarboxylic acid cycle (GO:0006099)

Inferred computationally, by protein orthology, from the curated human pathway; names of forms and residue numbers follow that pathway's proteins.

Part of: Aerobic respiration and respiratory electron transport
Sub-pathways:
- Succinyl-CoA Biosynthesis
- Maturation of TCA enzymes and regulation of TCA cycle

Evidence (PubMed): 33321098, 34884868, 16746585, 6773467, 15987702, 27049945, 16747180, 30844107

Steps in order:

Step 1: MDH2 dimer dehydrogenates MAL
MAL + NAD → H+ + NADH + OA
Location: mitochondrial matrix
Catalyst: MDH2 dimer, L-malate dehydrogenase (NAD+) activity (active unit: mdh2 {palmitoylated-L-cysteine at 138}) (EC 1.1.1.37)
Where:
  MAL = (S)-malate(2-)
  OA = oxaloacetate(2-)
  MDH2 dimer = complex of 2 mdh2 {palmitoylated-L-cysteine at 138}
Evidence (PubMed): 35366151, 9792106, 36420423, 36139014, 16740313
Follows, from another pathway: SLC25A11 exchanges 2-OG and MAL (in Malate-aspartate shuttle)
Next: step 2
Leads on, in another pathway, to: OGDH dimer decarboxylates 2-OG (in Succinyl-CoA Biosynthesis); FAHD1 dimer hydrolyses OA to PYR (in Pyruvate metabolism); NADH enters the respiratory chain at Complex I (in Respiratory electron transport)

Step 2: CS acetylates OA to citrate
Ac-CoA + OA + H2O → CoA + H+ + CIT
Location: mitochondrial matrix
Catalyst: N6,N6,N6-trimethyl-K395-CS dimer, obsolete citrate (Si)-synthase activity (EC 2.3.3.1)
Where:
  Ac-CoA = acetyl-CoA(4-)
  CoA = coenzyme A(4-)
  CIT = citrate(3-)
  N6,N6,N6-trimethyl-K395-CS dimer = complex of 2 N6,N6,N6-trimethyl-K395-CS (cs)
  N6,N6,N6-trimethyl-K395-CS (cs): with N6,N6,N6-trimethyl-L-lysine at 395
Evidence (PubMed): 9809442, 9792662, 25537779, 6824331, 28887308, 34548590
Follows, from another pathway: PC carboxylates PYR to OA (in Gluconeogenesis)
Next: step 3
Leads on, in another pathway, to: DLST transfers succinyl to CoA (in Succinyl-CoA Biosynthesis); SLC25A1 exchanges CIT and MAL (in Organic anion transport by SLC5/17/25 transporters)

Step 3: ACO2 isomerizes citrate
CIT → ISCIT
Location: mitochondrial matrix
Catalyst: ACO2:4Fe-4S, aconitate hydratase activity (EC 4.2.1.3)
Negative regulators: ACO2:3Fe-4S
Where:
  ISCIT = D-threo-isocitrate(3-)
  ACO2:4Fe-4S = complex of ACO2, (4Fe-4S)(2+)
  (4Fe-4S)(2+) = tetra-mu3-sulfido-tetrairon(2+)
  ACO2:3Fe-4S = complex of (3Fe-4S)(1+), ACO2
  (3Fe-4S)(1+) = Fe3S4 iron-sulfur cluster
Evidence (PubMed): 1946331, 1052766, 34354088
Next: step 4

Step 4: IDH2 dimer decarboxylates isocitrate
NADP+ + ISCIT → CO2 + 2OG + NADPH
Location: mitochondrial matrix
Catalyst: IDH2 dimer, isocitrate dehydrogenase (NADP+) activity (EC 1.1.1.42)
Negative regulators: AcK-IDH2 dimer
Where:
  2OG = 2-oxoglutarate(2-)
  IDH2 dimer = complex of 2 IDH2, 2 Mn2+
  AcK-IDH2 dimer = complex of 2 AcK-IDH2 (idh2)
  AcK-IDH2 (idh2): with N6-acetyl-L-lysine at 413
Evidence (PubMed): 11278619, 14832224, 20847235, 18806796, 12207025, 18914071
Next: step 5
Leads on, in another pathway, to: OGDH dimer decarboxylates 2-OG (in Succinyl-CoA Biosynthesis); H2O + CO2 -> H+ + HCO3- (in Erythrocytes take up carbon dioxide and release oxygen); Carbonic anhydrase hydrates carbon dioxide (mitochondria) (in Reversible hydration of carbon dioxide); Carbonic anhydrase hydrates carbon dioxide (plasma membrane) (in Reversible hydration of carbon dioxide); AQP1 tetramer transports CO2 from extracellular region to cytosol (in Erythrocytes take up carbon dioxide and release oxygen); Carbonic anhydrase hydrates carbon dioxide (cytosol) (in Reversible hydration of carbon dioxide); RHAG transports CO2 from extracellular region to cytosol (in Erythrocytes take up carbon dioxide and release oxygen)

Step 5: NNT dimer transfers proton from NADPH to NAD+
NAD [mitochondrial matrix] + H+ [mitochondrial intermembrane space] + NADPH [mitochondrial matrix] → H+ [mitochondrial matrix] + NADH [mitochondrial matrix] + NADP+ [mitochondrial matrix]
Catalyst: NNT dimer [mitochondrial inner membrane], NAD(P)+ transhydrogenase (Si-specific) activity (EC 1.6.1.1)
Where:
  NNT dimer = complex of 2 NNT
Evidence (PubMed): 8616157, 34155914, 2005110, 31462775, 10673423
Next: step 4
Leads on, in another pathway, to: OGDH dimer decarboxylates 2-OG (in Succinyl-CoA Biosynthesis); NADH enters the respiratory chain at Complex I (in Respiratory electron transport)

Step 6: SUCLG1/G2 cleaves succinyl-CoA
Pi + SUCC-CoA + GDP → CoA + GTP + SUCCA
Location: mitochondrial matrix
Catalyst: SUCLG1:SUCLG2, succinate-CoA ligase (GDP-forming) activity (EC 6.2.1.4)
Where:
  SUCC-CoA = succinyl-CoA(5-)
  SUCCA = succinate(2-)
  SUCLG1:SUCLG2 = complex of SUCLG1, SUCLG2:Mg2+
  SUCLG2:Mg2+ = complex of SUCLG2, Mg2+
Evidence (PubMed): 10727444, 9765291, 33230783, 9765290, 17668387, 13181903, 15234968
Follows, from another pathway: MUT isomerises L-MM-CoA to SUCC-CoA (in Propionyl-CoA catabolism); OGDH dimer decarboxylates 2-OG (in Succinyl-CoA Biosynthesis)
Next: step 8

Step 7: SUCLG1/A2 cleaves succinyl-CoA
Pi + ADP + SUCC-CoA → CoA + ATP + SUCCA
Location: mitochondrial matrix
Catalyst: SUCLA2:SUCLG1, succinate-CoA ligase (ADP-forming) activity (EC 6.2.1.5)
Where:
  SUCLA2:SUCLG1 = complex of SUCLG1, SUCLA2:Mg2+
  SUCLA2:Mg2+ = complex of SUCLA2, Mg2+
Evidence (PubMed): 10727444, 9765291, 15877282, 33230783, 9765290, 13181903, 15234968
Follows, from another pathway: MUT isomerises L-MM-CoA to SUCC-CoA (in Propionyl-CoA catabolism); OGDH dimer decarboxylates 2-OG (in Succinyl-CoA Biosynthesis)
Next: step 8

Step 8: Succinate + Q10 => Fumarate + Q10H2
CoQ [mitochondrial inner membrane] + SUCCA [mitochondrial matrix] → CoQH2 [mitochondrial inner membrane] + FUMA [mitochondrial matrix]
Catalyst: SDH complex [mitochondrial inner membrane], succinate dehydrogenase (quinone) activity (EC 1.3.5.1)
Negative regulators: TRAP1 [mitochondrial matrix] | itaconate [mitochondrial matrix]
Where:
  CoQ = coenzyme Q10
  CoQH2 = ubiquinol-10
  FUMA = fumarate(2-)
  SDH complex = complex of SDHC:SDHD:heme b, SDHB:2Fe-2S:3Fe-4S:4Fe-4S, FAD-SDHA (sdha)
  SDHC:SDHD:heme b = complex of SDHD, SDHC, HBUT, heme b
  HBUT = 4-hydroxybutyrate
  SDHB:2Fe-2S:3Fe-4S:4Fe-4S = complex of 2Fe-2S, 3Fe-4S, SDHB, 4Fe-4S
  FAD-SDHA (sdha): with 1'-(8alpha-FAD)-L-histidine at 99
Evidence (PubMed): 14946179, 14249115, 16143825, 27189937, 25564869, 27374498, 15987702, 23747254, 23564345, 15652751, 17182618, 30844107
Follows, from another pathway: ALDH5A1 dehydrogenates SUCCSA to SUCCA (in Degradation of GABA); SDHA:SDHB binds to SDHC:SDHD (in Maturation of TCA enzymes and regulation of TCA cycle)

Genes (sub-pathways included) (27): aco2, cs, dld, dlst, fxn, idh2, isca1, isca2, iscu, kgd4, lyrm4, mdh2, nfs1, nnt, ogdh, sdha, sdhaf1, sdhaf2, sdhaf3, sdhaf4, sdhb, sdhc, sdhd, sucla2, suclg1, suclg2, trap1